Caproiciproducens sp. R2

Carbohydrate-active enzymes of this genome, by CAZy family (locus or protein name [GenBank protein]).
Taxonomy ID: 3435187
Lineage: cellular organisms; Bacteria; Bacillati; Bacillota; Clostridia; Eubacteriales; Acutalibacteraceae; Caproiciproducens
Glycoside Hydrolases (GH) in 24 proteins; GlycosylTransferases (GT) in 31 proteins; Carbohydrate Esterases (CE) in 3 proteins; Carbohydrate-Binding Modules (CBM) in 5 proteins

GH1 (2): ACRQV7_14730 [XZX70625.1]; ACRQV7_10960 [XZX69912.1]
GH3 (1): ACRQV7_04505 [XZX71663.1]
GH4 (1): ACRQV7_10915 (MelA) [XZX69903.1]
GH13 (1): ACRQV7_00235 [XZX70858.1]
GH18 (1): ACRQV7_05985 [XZX71939.1]
GH23 (3): ACRQV7_07630 [XZX72243.1]; ACRQV7_01805 [XZX71156.1]; ACRQV7_07030 [XZX72132.1]
GH25 (3): ACRQV7_11980 [XZX70107.1]; ACRQV7_15645 [XZX70796.1]; ACRQV7_05305 [XZX71812.1]
GH65 (1): ACRQV7_11525 [XZX70021.1]
GH77 (1): ACRQV7_08405 (MalQ) [XZX69431.1]
GH94 (3): ACRQV7_02385 [XZX71255.1]; ACRQV7_12715 [XZX70250.1]; ACRQV7_10935 [XZX69907.1]
GH170 (2): ACRQV7_02570 [XZX71291.1]; ACRQV7_04750 [XZX71707.1]
GHnc (1): ACRQV7_06525 [XZX72036.1]
GT2 (8): ACRQV7_10250 [XZX69778.1]; ACRQV7_10210 [XZX69770.1]; ACRQV7_12450 [XZX70198.1]; ACRQV7_10245 [XZX69777.1]; ACRQV7_08960 [XZX69540.1]; ACRQV7_03710 [XZX71509.1]; ACRQV7_01790 [XZX71153.1]; ACRQV7_15165 [XZX72372.1]
GT4 (7): ACRQV7_05930 [XZX71929.1]; ACRQV7_02585 [XZX71294.1]; ACRQV7_08965 [XZX69541.1]; ACRQV7_05940 [XZX71931.1]; ACRQV7_05765 [XZX71900.1]; ACRQV7_08955 [XZX69539.1]; ACRQV7_06850 [XZX72099.1]
GT5 (1): ACRQV7_04500 (GlgA) [XZX71662.1]
GT28 (2): ACRQV7_05000 (MurG) [XZX71753.1]; ACRQV7_01780 [XZX71151.1]
GT35 (2): ACRQV7_00230 [XZX70857.1]; ACRQV7_08400 [XZX69430.1]
GT51 (1): ACRQV7_06875 [XZX72104.1]
GT84+GH189 (1): ACRQV7_12720 [XZX70251.1]
GT119 (4): ACRQV7_04995 (FtsW) [XZX72314.1]; ACRQV7_15370 [XZX70746.1]; ACRQV7_09305 [XZX69606.1]; ACRQV7_02275 [XZX71237.1]
GT122 (2): ACRQV7_05910 [XZX71925.1]; ACRQV7_05935 [XZX71930.1]
GT134 (1): ACRQV7_06845 [XZX72098.1]
GTnc (2): ACRQV7_08710 [XZX69491.1]; ACRQV7_06855 [XZX72100.1]
CE4 (2): ACRQV7_07585 [XZX72234.1]; ACRQV7_07595 (PdaA) [XZX72236.1]
CE9 (1): ACRQV7_13865 (NagA) [XZX70454.1]
CBM48+GH13 (1): ACRQV7_04485 (GlgB) [XZX71659.1]
CBM50 (2): ACRQV7_07360 [XZX72197.1]; ACRQV7_07615 [XZX72240.1]
CBM50+CBM50+CBM50+GH18 (1): ACRQV7_04050 [XZX71575.1]
CBM50+CBM50+GH18 (1): ACRQV7_06125 [XZX72321.1]